Spermidine biosynthesis in Streptomyces calvus

Class: Amine and polyamine biosynthesis. Proteins placed by automatic annotation (unreviewed entries).

Sub-pathway: spermidine from putrescine
Step 1 of 1: spermidine synthase (EC 2.5.1.16). Genes: speE (CD934_16210, A0A514JRU4)
  S-adenosyl 3-(methylsulfanyl)propylamine + putrescine = S-methyl-5'-thioadenosine + spermidine + H(+) [RHEA:12721]
